Organism: Actinopolyspora saharensis. Proteins placed by automatic annotation (unreviewed entries).

Other members. Genes: SAMN04489718_2964 (A0A1H1FCB5)

Pathway: glycosylphosphatidylinositol-anchor biosynthesis (glycolipid biosynthesis) in Actinopolyspora saharensis.
